Hydrogen sulfide biosynthesis in Acidocella aminolytica 101 = DSM 11237

Class: Sulfur metabolism. Proteins placed by automatic annotation (unreviewed entries).

Sub-pathway: sulfite from sulfate
Step 1 of 3: sulfate adenylyltransferase (EC 2.7.7.4). Genes: cysD (Aam_039_003, A0A0D6PFK1)
  sulfate + ATP + H(+) = adenosine 5'-phosphosulfate + diphosphate [RHEA:18133]
Step 1 of 3: sulfate adenylyltransferase (EC 2.7.7.4); adenylyl-sulfate kinase (EC 2.7.1.25). Genes: cysN (Aam_039_004, A0A0D6PEN4)
  sulfate + ATP + H(+) = adenosine 5'-phosphosulfate + diphosphate [RHEA:18133]
  adenosine 5'-phosphosulfate + ATP = 3'-phosphoadenylyl sulfate + ADP + H(+) [RHEA:24152]
